Translation factors in Alkaliflexus Ai-910

Genome GCF_023674465.1 (Bacteroidota); 12 of 21 orthologous groups present.

- SUI1, Translation initiation factor 1 (eIF-1/SUI1) (COG0023): M9189_RS05230 (WP_250725161.1, 112 aa)
- TufA, Translation elongation factor EF-Tu, a GTPase (COG0050): M9189_RS08885 (WP_250722467.1, 395 aa)
- Pth, Peptidyl-tRNA hydrolase (COG0193; EC 3.1.1.29): M9189_RS02275 (WP_250724308.1, 209 aa)
- PrfA, Protein chain release factor RF1 (COG0216): M9189_RS09195 (WP_250722590.1, 362 aa)
- Efp, Translation elongation factor P (EF-P)/translation initiation factor 5A (eIF-5A) (COG0231): M9189_RS12745 (WP_250723784.1, 189 aa)
- Tsf, Translation elongation factor EF-Ts (COG0264): M9189_RS12645 (WP_250723752.1, 275 aa)
- InfC, Translation initiation factor IF-3 (COG0290): M9189_RS08100 (WP_256469264.1, 166 aa)
- InfA, Translation initiation factor IF-1 (COG0361): M9189_RS02780 (WP_026474784.1, 72 aa)
- FusA, Translation elongation factor EF-G, a GTPase (COG0480): M9189_RS02530 (WP_250724377.1, 718 aa), M9189_RS02660 (WP_250724399.1, 702 aa)
- InfB, Translation initiation factor IF-2, a GTPase (COG0532): M9189_RS12085 (WP_250723565.1, 988 aa)
- PrfB, Protein chain release factor PrfB (COG1186): M9189_RS01450 (WP_250724137.1, 369 aa)
- PrfC, Peptide chain release factor RF-3 (COG4108): M9189_RS07465 (WP_250722061.1, 525 aa)
Not found in this genome: SUI2 (COG1093), GCD2 (COG1184), eRF1 (COG1503), GCD7 (COG1601), TIF6 (COG1976), EFB1 (COG2092), SelB (COG3276), TEF1 (COG5256), GCD11 (COG5257)
